Phosphatidylethanolamine biosynthesis in Ignelater luminosus

Class: Phospholipid metabolism. Proteins placed by automatic annotation (unreviewed entries).

Sub-pathway: phosphatidylethanolamine from CDP-diacylglycerol
Step 2 of 2: phosphatidylserine decarboxylase (EC 4.1.1.65). Genes: ILUMI_05126 (A0A8K0D7P7)
  a 1,2-diacyl-sn-glycero-3-phospho-L-serine + H(+) = a 1,2-diacyl-sn-glycero-3-phosphoethanolamine + CO2 [RHEA:20828]

Not placed at a step:
Other members. Genes: ILUMI_01927 (A0A8K0GLS8)
